# Folate transport and metabolism - Prevotella scopos
KEGG pathway pscj04981
Organism: Prevotella scopos (Prokaryotes > Bacteria > Bacteroidota > Prevotella)
Derived from the reference map by orthology, which does not show that the pathway is active here.
Only part of this genome's gene assignments is listed here.
Class: Organismal Systems > Digestive system

Genes:
J4856_02385: dihydrofolate reductase [K00287; EC 1.5.1.3]
metH (J4856_02720): methionine synthase [K00548; EC 2.1.1.13]
J4856_02380: thymidylate synthase [K00560; EC 2.1.1.45]
J4856_08360: thymidylate synthase [K00560; EC 2.1.1.45]
J4856_08925: serine hydroxymethyltransferase [K00600; EC 2.1.2.1]
J4856_08835: 5-formyltetrahydrofolate cyclo-ligase [K01934; EC 6.3.3.2]
